# Hormone signaling - Hermetia illucens (black soldier fly)
KEGG pathway his04081
Organism: Hermetia illucens (black soldier fly) (Eukaryotes > Animals > Insects > Diptera)
Projected from a reference pathway through KEGG orthologs, so not all of it need apply to this organism.
Class: Environmental Information Processing > Signaling molecules and interaction

Interactions and regulation (reference wiring, genes placed by orthology):
Galphaq group (Galphaq, Gbeta13F, Gbeta5, Ggamma30A) activates Plc21C/norpA.
Urodilatin activates 119658930 [NPR1]/119660591 [NPR1].
119658930 [NPR1]/119660591 [NPR1] activates 3',5'-Cyclic GMP.
3',5'-Cyclic GMP activates for/Pkg21D/119651726 [PRKG1].
Dh44-R1/Dh44-R2 activates Galphaq group, Galphai group (Galphai, Galphao, Gbeta13F, Gbeta5, Ggamma30A) and Galphas group (Galphas, Gbeta13F, Gbeta5, Ggamma30A).
Galphas group activates rut group (rut, Adcy2, Ac3, Adcy8, Ac13E).
rut group activates 3',5'-Cyclic AMP.
3',5'-Cyclic AMP activates Pka-C1/119657506 [PKA].
Galphai group inhibits rut group.
Dopamine activates Dop1R1, Dop2R and the complex of Dop1R1 + Dop2R.
Dop2R activates Galphai group.
Dop1R1 activates Galphas group.
Dop1R1 activates Galphaq group.
Dop1R1 binds Dop2R.
Galphai group activates Nos.
Lgr1 activates Galphas group and Galphaq group.
hop activates Stat92E.
3',5'-Cyclic AMP activates Epac.
CCKLR-17D3/119658404 [CCKAR] activates Galphaq group and cta group (cta, Gbeta13F, Gbeta5, Ggamma30A).
cta group activates Rho1.
Mad/119661238 [SMAD1] activates Med/119656494 [SMAD4].
Src64B activates Pi3K92E.

Genes:
Galphaq (119661272): G protein alpha q subunit isoform X1 [K04634]
Gbeta13F (119660723): guanine nucleotide-binding protein subunit beta-1 [K04536]
Gbeta5 (119654567): guanine nucleotide-binding protein subunit beta-5 [K04539]
Ggamma30A (119651038): guanine nucleotide-binding protein subunit gamma-e [K04547]
Plc21C (119649803): 1-phosphatidylinositol 4,5-bisphosphate phosphodiesterase classes I and II [K05858; EC 3.1.4.11]
norpA (119655752): 1-phosphatidylinositol 4,5-bisphosphate phosphodiesterase isoform X1 [K05858; EC 3.1.4.11]
Galphas (119653501): guanine nucleotide-binding protein G(s) subunit alpha [K04632]
rut (119658368): Ca(2+)/calmodulin-responsive adenylate cyclase isoform X1 [K08041; EC 4.6.1.1]
Adcy2 (119647624): adenylate cyclase type 2 isoform X1 [K08042; EC 4.6.1.1]
Ac3 (119652956): adenylate cyclase type 3 [K08043; EC 4.6.1.1]
Adcy8 (119648927): adenylyl cyclase 78C isoform X1 [K08048; EC 4.6.1.1]
Ac13E (119656638): adenylate cyclase type 9 isoform X1 [K08049; EC 4.6.1.1]
Pka-C1 (119648519): cAMP-dependent protein kinase catalytic subunit 1 [K04345; EC 2.7.11.11]
119657506: cAMP-dependent protein kinase catalytic subunit 1-like isoform X1 [K04345; EC 2.7.11.11]
Galphai (119648874): G protein alpha i subunit [K04630]
Galphao (119646928): G protein alpha o subunit isoform X1 [K04534]
Dh44-R1 (119646766): diuretic hormone receptor isoform X1 [K04578]
Dh44-R2 (119661367): diuretic hormone receptor isoform X1 [K04578]
Lgr1 (119660184): thyrotropin receptor isoform X1 [K04249]
hop (119651484): tyrosine-protein kinase hopscotch [K04447; EC 2.7.10.2]
Stat92E (119652245): signal transducer and transcription activator isoform X1 [K11224]
Epac (119649168): rap guanine nucleotide exchange factor 4 isoform X1 [K04351]
kar (119659971): monocarboxylate transporter 10 [K08187]
Src64B (119650022): tyrosine-protein kinase Src64B [K05704; EC 2.7.10.2]
119658930: atrial natriuretic peptide receptor 1 isoform X1 [K12323; EC 4.6.1.2]
119660591: atrial natriuretic peptide receptor 1 [K12323; EC 4.6.1.2]
for (119646149): cGMP-dependent protein kinase, isozyme 2 forms cD4/T1/T3A/T3B isoform X1 [K07376; EC 2.7.11.12]
Pkg21D (119651059): cGMP-dependent protein kinase, isozyme 1 isoform X1 [K07376; EC 2.7.11.12]
119651726: cGMP-dependent protein kinase 1 isoform X1 [K07376; EC 2.7.11.12]
Dop1R1 (119652260): dopamine receptor 1 [K04144]
Dop2R (119654976): dopamine D2-like receptor [K04145]
Nos (119651134): nitric oxide synthase isoform X1 [K13240; EC 1.14.13.39]
Pi3K92E (119659423): phosphatidylinositol 4,5-bisphosphate 3-kinase catalytic subunit delta isoform [K00922; EC 2.7.1.153]
cta (119652244): guanine nucleotide-binding protein subunit alpha homolog isoform X1 [K04346]
Rho1 (119646516): ras-like GTP-binding protein Rho1 isoform X1 [K04513]
CCKLR-17D3 (119658261): cholecystokinin receptor type A [K04194]
119658404: cholecystokinin receptor type A-like [K04194]
sax (119650857): activin receptor type-1 isoform X1 [K04675; EC 2.7.11.30]
tkv (119650837): bone morphogenetic protein receptor type-1B isoform X1 [K13578; EC 2.7.11.30]
Mad (119658619): protein mothers against dpp [K04676]
119661238: protein mothers against dpp-like [K04676]
119656494: mothers against decapentaplegic homolog 4-like [K04501]
Med (119656495): mothers against decapentaplegic homolog 4 isoform X1 [K04501]
AdipoR (119652790): adiponectin receptor protein [K07297]
Lkb1 (119651004): serine/threonine-protein kinase STK11 isoform X1 [K07298; EC 2.7.11.1]
119648949: gonadotropin-releasing hormone receptor [K28250]
AkhR (119651874): gonadotropin-releasing hormone receptor isoform X1 [K28251]
